Organism: Eucalyptus grandis. PlantSEED functional roles with their genes and reactions; genes were assigned by protein similarity to curated Arabidopsis enzymes.

Inorganic pyrophosphatase (EC 3.6.1.1)
  genes: Eucgr.E00014.1, Eucgr.D02652.1, Eucgr.A01238.1, Eucgr.K03162.1, Eucgr.I02418.1, Eucgr.G01121.1, Eucgr.G01119.1
  H2O + PPi => 2 Phosphate + H+
Pyrophosphate-energized proton pump (EC 3.6.1.1)
  genes: Eucgr.J03186.1, Eucgr.J03081.1, Eucgr.C03042.1, Eucgr.H03285.1, Eucgr.C03030.1, Eucgr.C03027.1, Eucgr.C04383.1, Eucgr.L03598.1, Eucgr.C03032.1, Eucgr.C03040.1, Eucgr.L02795.1, Eucgr.C03033.1, Eucgr.L02451.1, Eucgr.C03028.1, Eucgr.L00271.1
  H2O + PPi => 2 Phosphate + H+
UTP--glucose-1-phosphate uridylyltransferase (EC 2.7.7.9)
  genes: Eucgr.F02905.1
  UTP + H+ + Glucose-1-phosphate <=> PPi + UDP-glucose
UDP-glucose 4-epimerase (EC 5.1.3.2)
  genes: Eucgr.D01906.1, Eucgr.D01750.1, Eucgr.E00872.1
  UDP-glucose <=> UDP-galactose
Phosphoglucomutase (EC 5.4.2.2)
  genes: Eucgr.B02942.1, Eucgr.G02157.1, Eucgr.K00185.1
  Glucose-1-phosphate <=> alpha-D-Glucose 6-phosphate
Sucrose synthase (EC 2.4.1.13)
  genes: Eucgr.C00769.1, Eucgr.C03207.1, Eucgr.C03204.1, Eucgr.C03199.1, Eucgr.C03201.1, Eucgr.C03205.1, Eucgr.K02305.1, Eucgr.J01640.1, Eucgr.H01094.1, Eucgr.K03505.1
  UDP-glucose + beta-D-Fructose <=> UDP + H+ + Sucrose

PlantSEED subsystem: UDP-glucose and UDP-galactose biosynthesis.
Class: Carbohydrates